Pathway: Ribosome - Providencia stuartii MRSN 2154
KEGG pathway psi03010
Organism: Providencia stuartii MRSN 2154 (Prokaryotes > Bacteria > Enterobacteria > Providencia)
Genes are placed on KEGG's reference pathway by orthology. The organism may not use every step.
Class: Genetic Information Processing > Translation

[Genes]
  S70_r21303: 16S ribosomal RNA [K01977]
  S70_r21305: 16S ribosomal RNA [K01977]
  S70_r21307: 16S ribosomal RNA [K01977]
  S70_r21309: 16S ribosomal RNA [K01977]
  S70_r21311: 16S ribosomal RNA [K01977]
  S70_r21313: 16S ribosomal RNA [K01977]
  S70_r21315: 16S ribosomal RNA [K01977]
  S70_r21317: 23S ribosomal RNA [K01980]
  S70_r21319: 23S ribosomal RNA [K01980]
  S70_r21321: 23S ribosomal RNA [K01980]
  S70_r21323: 23S ribosomal RNA [K01980]
  S70_r21325: 23S ribosomal RNA [K01980]
  S70_r21287: 5S ribosomal RNA [K01985]
  S70_r21289: 5S ribosomal RNA [K01985]
  S70_r21291: 5S ribosomal RNA [K01985]
  S70_r21293: 5S ribosomal RNA [K01985]
  S70_r21295: 5S ribosomal RNA [K01985]
  S70_r21297: 5S ribosomal RNA [K01985]
  S70_r21299: 5S ribosomal RNA [K01985]
  S70_r21301: 5S ribosomal RNA [K01985]
  rpsA (S70_17125): 30S ribosomal protein S1 [K02945]
  rpsB (S70_15015): 30S ribosomal protein S2 [K02967]
  rpsC (S70_11380): 30S ribosomal protein S3 [K02982]
  rpsD (S70_11470): 30S ribosomal protein S4 [K02986]
  rpsE (S70_11435): 30S ribosomal protein S5 [K02988]
  rpsF (S70_11945): 30S ribosomal protein S6 [K02990]
  S70_08660: 30S ribosomal protein S7 [K02992]
  rpsH (S70_11420): 30S ribosomal protein S8 [K02994]
  rpsI (S70_14155): 30S ribosomal protein S9 [K02996]
  rpsJ (S70_11345): 30S ribosomal protein S10 [K02946]
  S70_11465: 30S ribosomal protein S11 [K02948]
  S70_08665: 30S ribosomal protein S12 [K02950]
  rpsM (S70_11460): 30S ribosomal protein S13 [K02952]
  rpsN (S70_11415): 30S ribosomal protein S14 [K02954]
  rpsO (S70_12185): 30S ribosomal protein S15 [K02956]
  rpsP (S70_05820): 30S ribosomal protein S16 [K02959]
  S70_11395: 30S ribosomal protein S17 [K02961]
  rpsR (S70_11955): 30S ribosomal protein S18 [K02963]
  rpsS (S70_11370): 30S ribosomal protein S19 [K02965]
  rpsT (S70_07215): 30S ribosomal protein S20 [K02968]
  rpsU (S70_14525): 30S ribosomal protein S21 [K02970]
  rplA (S70_08620): 50S ribosomal protein L1 [K02863]
  rplB (S70_11365): 50S ribosomal protein L2 [K02886]
  S70_11350: 50S ribosomal protein L3 [K02906]
  rplD (S70_11355): 50S ribosomal protein L4 [K02926]
  S70_11410: 50S ribosomal protein L5 [K02931]
  rplF (S70_11425): 50S ribosomal protein L6 [K02933]
  rplI (S70_11960): 50S ribosomal protein L9 [K02939]
  rplJ (S70_08615): 50S ribosomal protein L10 [K02864]
  S70_08625: 50S ribosomal protein L11 [K02867]
  rplL (S70_08610): 50S ribosomal protein L7/L12 [K02935]
  S70_14150: 50S ribosomal protein L13 [K02871]
  rplN (S70_11400): 50S ribosomal protein L14 [K02874]
  rplO (S70_11445): 50S ribosomal protein L15 [K02876]
  rplP (S70_11385): 50S ribosomal protein L16 [K02878]
  rplQ (S70_11480): 50S ribosomal protein L17 [K02879]
  rplR (S70_11430): 50S ribosomal protein L18 [K02881]
  rplS (S70_05805): 50S ribosomal protein L19 [K02884]
  S70_19320: 50S ribosomal protein L20 [K02887]
  rplU (S70_12105): 50S ribosomal protein L21 [K02888]
  rplV (S70_11375): 50S ribosomal protein L22 [K02890]
  rplW (S70_11360): 50S ribosomal protein L23 [K02892]
  rplX (S70_11405): 50S ribosomal protein L24 [K02895]
  S70_01850: 50S ribosomal protein L25 [K02897]
  rpmA (S70_12110): 50S ribosomal protein L27 [K02899]
  rpmB (S70_10760): 50S ribosomal protein L28 [K02902]
  S70_11390: 50S ribosomal protein L29 [K02904]
  rpmD (S70_11440): 50S ribosomal protein L30 [K02907]
  S70_10450: 50S ribosomal protein L31 [K02909]
  rpmE (S70_11185): 50S ribosomal protein L31 [K02909]
  rpmF (S70_01685): 50S ribosomal protein L32 [K02911]
  rpmG (S70_10765): 50S ribosomal protein L33 [K02913]
  rpmH (S70_10510): 50S ribosomal protein L34 [K02914]
  rpmI (S70_19315): 50S ribosomal protein L35 [K02916]
  rpmJ (S70_10455): 50S ribosomal protein L36 [K02919]
  S70_11455: 50S ribosomal protein L36 [K02919]
